Menaquinone biosynthesis in Candidatus Viadribacter manganicus A272

Genome GCF_001679665.1 (Alphaproteobacteria); 4 of 12 orthologous groups present.

- MenH, 2-succinyl-6-hydroxy-2,4-cyclohexadiene-1-carboxylate synthase (COG0596; EC 4.2.99.20): ATE48_RS03310 (WP_066767773.1, 298 aa), ATE48_RS03450 (WP_228126765.1, 294 aa), ATE48_RS04905 (WP_228126795.1, 309 aa), ATE48_RS05965 (WP_066768902.1, 299 aa), ATE48_RS06045 (WP_066768939.1, 324 aa), ATE48_RS06210 (WP_066769003.1, 253 aa), ATE48_RS08910 (WP_066770309.1, 301 aa), ATE48_RS10965 (WP_066771418.1, 342 aa), ATE48_RS11725 (WP_066771738.1, 284 aa), ATE48_RS12135 (WP_066771879.1, 297 aa), ATE48_RS12600 (WP_066772039.1, 252 aa), ATE48_RS14845 (WP_066772799.1, 321 aa), ATE48_RS14965 (WP_066772851.1, 299 aa), ATE48_RS15905 (WP_066773159.1, 326 aa), ATE48_RS15945 (WP_066773173.1, 245 aa), ATE48_RS15965 (WP_066773184.1, 246 aa), ATE48_RS17575 (WP_066773841.1, 280 aa), ATE48_RS18720 (WP_066774223.1, 280 aa)
  5-enolpyruvoyl-6-hydroxy-2-succinyl-cyclohex-3-ene-1-carboxylate = (1R,6R)-6-hydroxy-2-succinyl-cyclohexa-2,4-diene-1-carboxylate + pyruvate
- MenE/FadK, O-succinylbenzoic acid-CoA ligase (COG0318; EC 6.2.1.26): ATE48_RS00515 (WP_066766684.1, 522 aa), ATE48_RS02225 (WP_066767398.1, 568 aa), ATE48_RS02230 (WP_066767401.1, 491 aa), ATE48_RS06025 (WP_066768931.1, 581 aa), ATE48_RS08390 (WP_066770076.1, 507 aa), ATE48_RS11420 (WP_066771632.1, 599 aa), ATE48_RS11735 (WP_066771740.1, 498 aa), ATE48_RS12665 (WP_066772066.1, 511 aa), ATE48_RS12720 (WP_066772084.1, 517 aa), ATE48_RS16205 (WP_066773300.1, 533 aa), ATE48_RS16660 (WP_066773520.1, 551 aa)
  2-succinylbenzoate + ATP + CoA = 2-succinylbenzoyl-CoA + AMP + diphosphate
- FadM, 1,4-dihydroxy-2-naphthoyl-CoA hydrolase (COG0824; EC 3.1.2.28): ATE48_RS04895 (WP_066768349.1, 309 aa), ATE48_RS08965 (WP_066770346.1, 137 aa), ATE48_RS13870 (WP_066772466.1, 152 aa), ATE48_RS16075 (WP_066773234.1, 138 aa)
  1,4-dihydroxy-2-naphthoyl-CoA + H2O = 1,4-dihydroxy-2-naphthoate + CoA + H(+)
- MtnN, Futalosine hydrolase (COG0775; EC 3.2.2.26): ATE48_RS05030 (WP_066768432.1, 480 aa)
  futalosine + H2O = dehypoxanthine futalosine + hypoxanthine
Not found in this genome: MenF (COG1169), MenD (COG1165), MenC (COG1441), MenB (COG0447), MenA (COG1575), MqnA (COG1427), Add (COG1816), MqnD (COG2107)
